Lipopolysaccharide biosynthesis in Conchiformibius steedae

Class: Bacterial outer membrane biogenesis. Proteins placed by automatic annotation (unreviewed entries).

Member: 3-deoxy-8-phosphooctulonate synthase (EC 2.5.1.55). Genes: EII21_03595 (A0A3P2A5R1)
  D-arabinose 5-phosphate + phosphoenolpyruvate + H2O = 3-deoxy-alpha-D-manno-2-octulosonate-8-phosphate + phosphate [RHEA:14053]
